AGORA2 Helicobacter canis NCTC 12740: Phenylalanine metabolism
Organism: Helicobacter canis NCTC 12740
10 reactions and 13 genes.
Reactions are grouped by the subsystem they have in other AGORA2 strains.

reaction | equation | compartment | EC | gene rule | PMID
DDPA: 3-deoxy-D-arabino-heptulosonate 7-phosphate synthetase | D-Erythrose 4-phosphate + H2O + Phosphoenolpyruvate -> 2-Dehydro-3-deoxy-D-arabino-heptonate 7-phosphate + phosphate | cytoplasm | 4.1.2.15 | HMPREF2087_RS02045 | -
DHQS: 3-dehydroquinate synthase | 2-Dehydro-3-deoxy-D-arabino-heptonate 7-phosphate -> 3-Dehydroquinate + phosphate | cytoplasm | 4.2.3.4 | HMPREF2087_RS02480 or HMPREF2087_RS05445 | -
DHQTi: 3-dehydroquinate dehydratase, irreversible | 3-Dehydroquinate -> 3-Dehydroshikimate + H2O | cytoplasm | 4.2.1.10 | HMPREF2087_RS09165 | -
SHK3Dr: shikimate dehydrogenase | 3-Dehydroshikimate + H+ + NADPH <-> NADP+ + Shikimate | cytoplasm | 1.1.1.25 | HMPREF2087_RS02620 | -
SHKK: shikimate kinase | ATP + Shikimate -> ADP + H+ + Shikimate 5-phosphate | cytoplasm | 2.7.1.71 | HMPREF2087_RS02965 | -
PSCVT: 3-phosphoshikimate 1-carboxyvinyltransferase | Phosphoenolpyruvate + Shikimate 5-phosphate <-> 5-O-(1-Carboxyvinyl)-3-phosphoshikimate + phosphate | cytoplasm | 2.5.1.19 | HMPREF2087_RS08670 | -
CHORS: chorismate synthase | 5-O-(1-Carboxyvinyl)-3-phosphoshikimate -> chorismate + phosphate | cytoplasm | 4.2.3.5 | HMPREF2087_RS06945 | -
CHORM: chorismate mutase | chorismate -> Prephenate | cytoplasm | 5.4.99.5 | HMPREF2087_RS07800 or HMPREF2087_RS07800 | -
PPNDH: prephenate dehydratase | H+ + Prephenate -> CO2 + H2O + keto-phenylpyruvate | cytoplasm | 4.2.1.51 | HMPREF2087_RS07800 or HMPREF2087_RS07800 | -
PHETA1: Phenylalanine Transaminase | 2-Oxoglutarate + L-phenylalanine <-> L-glutamate + keto-phenylpyruvate | cytoplasm | 2.6.1.1, 2.6.1.42, 2.6.1.5, 2.6.1.57, 2.6.1.58, 2.6.1.9 | (HMPREF2087_RS01540 and (HMPREF2087_RS01540 or HMPREF2087_RS04075)) or HMPREF2087_RS00420 or HMPREF2087_RS00480 | -